Gut microbiome atlas model msp_1929: Glycine, serine and threonine metabolism
Organism: unclassified ML615J-28 Tenericutes (metagenomic species pangenome msp_1929)
8 reactions.
The model file names no subsystems; reactions are grouped by the subsystem or pathway that their identifiers have in BiGG, VMH, KEGG or MetaCyc, so a group may be only a fragment of its pathway.

- ATP + L-Aspartate + H+ ⇌ ADP + 4-Phospho-L-aspartate in the cytosol. ATP:L-aspartate 4-phosphotransferase (EC 2.7.2.4), no gene assigned.
- NADP + Phosphate + L-Aspartate4-semialdehyde ⇌ NADPH + 4-Phospho-L-aspartate in the cytosol. L-Aspartate-4-semialdehyde:NADP+ oxidoreductase (phosphorylating) (EC 1.2.1.11), no gene assigned.
- H2O + O2 + Sarcosine → H2O2 + Glycine + Formaldehyde in the cytosol. Sarcosine:oxygen oxidoreductase (demethylating) (EC 1.5.3.1), no gene assigned.
- H2O + Glycine + 5-10-Methylenetetrahydrofolate ⇌ L-Serine + Tetrahydrofolate in the cytosol. 5,10-Methylenetetrahydrofolate:glycine hydroxymethyltransferase (EC 2.1.2.1), no gene assigned.
- L-Serine → NH3 + Pyruvate in the cytosol. L-serine ammonia-lyase (EC 4.2.1.13, 4.3.1.15, 4.3.1.17, 4.3.1.19), no gene assigned.
- NADH + H+ + 3-Phosphonooxypyruvate → NAD + 3-Phosphoglycerate in the cytosol. 3-Phospho-D-glycerate:NAD+ 2-oxidoreductase (EC 1.1.1.95), no gene assigned.
- ATP + L-Homoserine → ADP + O-Phospho-L-homoserine in the cytosol. ATP:L-homoserine O-phosphotransferase (EC 2.7.1.39), no gene assigned.
- H2O + O-Phospho-L-homoserine → Phosphate + H+ + L-Threonine in the cytosol. O-Phospho-L-homoserine phospho-lyase (adding water) (EC 4.2.3.1, 4.2.99.2), no gene assigned.